# Ribosome - Limnohabitans sp. 63ED37-2
KEGG pathway lih03010
Organism: Limnohabitans sp. 63ED37-2 (Prokaryotes > Bacteria > Betaproteobacteria > Limnohabitans)
Projected from a reference pathway through KEGG orthologs, so not all of it need apply to this organism.
Class: Genetic Information Processing > Translation

Genes
- L63ED372_00034: 16S ribosomal RNA [K01977]
- L63ED372_00039: 16S ribosomal RNA [K01977]
- L63ED372_00044: 16S ribosomal RNA [K01977]
- L63ED372_00037: 23S ribosomal RNA [K01980]
- L63ED372_00042: 23S ribosomal RNA [K01980]
- L63ED372_00047: 23S ribosomal RNA [K01980]
- L63ED372_00038: 5S ribosomal RNA [K01985]
- L63ED372_00043: 5S ribosomal RNA [K01985]
- L63ED372_00048: 5S ribosomal RNA [K01985]
- rpsA (L63ED372_00849): 30S ribosomal protein S1 [K02945]
- rpsB (L63ED372_01557): 30S ribosomal protein S2 [K02967]
- rpsC (L63ED372_02834): 30S ribosomal protein S3 [K02982]
- rpsD (L63ED372_03092): 30S ribosomal protein S4 [K02986]
- rpsE (L63ED372_03086): 30S ribosomal protein S5 [K02988]
- rpsF (L63ED372_01532): 30S ribosomal protein S6 [K02990]
- rpsG (L63ED372_02844): 30S ribosomal protein S7 [K02992]
- rpsH (L63ED372_03083): 30S ribosomal protein S8 [K02994]
- rpsI (L63ED372_00332): 30S ribosomal protein S9 [K02996]
- rpsJ (L63ED372_02841): 30S ribosomal protein S10 [K02946]
- rpsK (L63ED372_03091): 30S ribosomal protein S11 [K02948]
- rpsL (L63ED372_02845): 30S ribosomal protein S12 [K02950]
- rpsM (L63ED372_03090): 30S ribosomal protein S13 [K02952]
- rpsN (L63ED372_03082): 30S ribosomal protein S14 [K02954]
- rpsO (L63ED372_01827): 30S ribosomal protein S15 [K02956]
- rpsP (L63ED372_01882): 30S ribosomal protein S16 [K02959]
- rpsQ (L63ED372_02831): 30S ribosomal protein S17 [K02961]
- rpsR (L63ED372_01530): 30S ribosomal protein S18 [K02963]
- rpsS (L63ED372_02836): 30S ribosomal protein S19 [K02965]
- rpsT (L63ED372_01893): 30S ribosomal protein S20 [K02968]
- rpsU (L63ED372_01107): 30S ribosomal protein S21 [K02970]
- rplA (L63ED372_03117): 50S ribosomal protein L1 [K02863]
- rplB (L63ED372_02837): 50S ribosomal protein L2 [K02886]
- rplC (L63ED372_02840): 50S ribosomal protein L3 [K02906]
- rplD (L63ED372_02839): 50S ribosomal protein L4 [K02926]
- rplE (L63ED372_03081): 50S ribosomal protein L5 [K02931]
- rplF (L63ED372_03084): 50S ribosomal protein L6 [K02933]
- rplI (L63ED372_01529): 50S ribosomal protein L9 [K02939]
- rplJ (L63ED372_03118): 50S ribosomal protein L10 [K02864]
- rplK (L63ED372_03116): 50S ribosomal protein L11 [K02867]
- rplL (L63ED372_03119): 50S ribosomal protein L7/L12 [K02935]
- rplM (L63ED372_00331): 50S ribosomal protein L13 [K02871]
- rplN (L63ED372_03079): 50S ribosomal protein L14 [K02874]
- rplO (L63ED372_03088): 50S ribosomal protein L15 [K02876]
- rplP (L63ED372_02833): 50S ribosomal protein L16 [K02878]
- rplQ (L63ED372_03094): 50S ribosomal protein L17 [K02879]
- rplR (L63ED372_03085): 50S ribosomal protein L18 [K02881]
- rplS (L63ED372_01879): 50S ribosomal protein L19 [K02884]
- rplT (L63ED372_01509): 50S ribosomal protein L20 [K02887]
- rplU (L63ED372_02552): 50S ribosomal protein L21 [K02888]
- rplV (L63ED372_02835): 50S ribosomal protein L22 [K02890]
- rplW (L63ED372_02838): 50S ribosomal protein L23 [K02892]
- rplX (L63ED372_03080): 50S ribosomal protein L24 [K02895]
- rplY (L63ED372_02353): 50S ribosomal protein L25 [K02897]
- rpmA (L63ED372_02551): 50S ribosomal protein L27 [K02899]
- rpmB (L63ED372_02380): 50S ribosomal protein L28 [K02902]
- rpmC (L63ED372_02832): 50S ribosomal protein L29 [K02904]
- rpmD (L63ED372_03087): 50S ribosomal protein L30 [K02907]
- rpmE2 (L63ED372_02088): 50S ribosomal protein L31 type B [K02909]
- rpmF (L63ED372_00813): 50S ribosomal protein L32 [K02911]
- rpmG (L63ED372_02381): 50S ribosomal protein L33 [K02913]
- rpmH (L63ED372_02707): 50S ribosomal protein L34 [K02914]
- rpmI (L63ED372_01510): 50S ribosomal protein L35 [K02916]
